# Glycerophospholipid metabolism - Microcystis aeruginosa
KEGG pathway mar00564
Organism: Microcystis aeruginosa (Prokaryotes > Bacteria > Cyanobacteriota > Microcystis)
The steps and any description are KEGG's general ones. This genome's genes are matched to them by orthology.
Class: Metabolism > Lipid metabolism

Phosphatidylethanolamine (PE) biosynthesis, PA => PS => PE (module M00093, partly present)
1) Phosphatidate => CDP-diacylglycerol. CTP + Phosphatidate <=> Diphosphate + CDP-diacylglycerol (R01799, EC 2.7.7.41). Catalysed by phosphatidate cytidylyltransferase: cdsA (MAE_55360), cdsA (MAE_22460).
2) CDP-diacylglycerol => Phosphatidylserine. Reaction R01800. No gene is listed for this step.
3) Phosphatidylserine => Phosphatidylethanolamine. Phosphatidylserine <=> Phosphatidylethanolamine + CO2 (R02055, EC 4.1.1.65). Catalysed by phosphatidylserine decarboxylase: MAE_51980.

Further reactions
1,2-Diacyl-sn-glycerol => Phosphatidate. ATP + 1,2-Diacyl-sn-glycerol <=> ADP + Phosphatidate (R02240, EC 2.7.1.107). Catalysed by diacylglycerol kinase (ATP): MAE_39670.
sn-Glycerol 3-phosphate <=> Glycerone phosphate. sn-Glycerol 3-phosphate + NAD+ <=> Glycerone phosphate + NADH + H+ (R00842, EC 1.1.1.94). Catalysed by glycerol-3-phosphate dehydrogenase (NAD(P)+): MAE_31130.
1-Acyl-sn-glycerol 3-phosphate => Phosphatidate. Phosphatidate + CoA <=> 1-Acyl-sn-glycerol 3-phosphate + Acyl-CoA (R02241, EC 2.3.1.51). Catalysed by 1-acyl-sn-glycerol-3-phosphate acyltransferase: MAE_35240.
2,3-Bis-(O-geranylgeranyl)-sn-glycerol 1-phosphate => 2,3-Bis-(O-phytanyl)-sn-glycerol 1-phosphate. 2,3-Bis-(O-phytanyl)-sn-glycerol 1-phosphate + 8 NAD+ <=> 2,3-Bis-(O-geranylgeranyl)-sn-glycerol 1-phosphate + 8 NADH + 8 H+ (R10325, EC 1.3.1.101). Catalysed by digeranylgeranylglycerophospholipid reductase: MAE_31260.
2,3-Bis-(O-geranylgeranyl)-sn-glycerol 1-phosphate => 2,3-Bis-(O-phytanyl)-sn-glycerol 1-phosphate. 2,3-Bis-(O-phytanyl)-sn-glycerol 1-phosphate + 8 NADP+ <=> 2,3-Bis-(O-geranylgeranyl)-sn-glycerol 1-phosphate + 8 NADPH + 8 H+ (R10326, EC 1.3.1.101). Catalysed by digeranylgeranylglycerophospholipid reductase: MAE_31260.
2,3-Bis-(O-geranylgeranyl)-sn-glycerol 1-phosphate => 2,3-Bis-(O-phytanyl)-sn-glycerol 1-phosphate. 2,3-Bis-(O-phytanyl)-sn-glycerol 1-phosphate + Acceptor <=> 2,3-Bis-(O-geranylgeranyl)-sn-glycerol 1-phosphate + Reduced acceptor (R10331, EC 1.3.7.11). Catalysed by digeranylgeranylglycerophospholipid reductase: MAE_31260.
sn-Glycerol 3-phosphate <=> Glycerone phosphate. sn-Glycerol 3-phosphate + NADP+ <=> Glycerone phosphate + NADPH + H+ (R00844, EC 1.1.1.94). Catalysed by glycerol-3-phosphate dehydrogenase (NAD(P)+): MAE_31130.
sn-Glycerol 3-phosphate => 1-Acyl-sn-glycerol 3-phosphate. Acyl phosphate + sn-Glycerol 3-phosphate <=> 1-Acyl-sn-glycerol 3-phosphate + Orthophosphate (R12241, EC 2.3.1.275). Catalysed by acyl phosphate:glycerol-3-phosphate acyltransferase: MAE_14640.
CDP-diacylglycerol => Phosphatidylglycerophosphate. CDP-diacylglycerol + sn-Glycerol 3-phosphate <=> CMP + Phosphatidylglycerophosphate (R01801, EC 2.7.8.5). Catalysed by CDP-diacylglycerol---glycerol-3-phosphate 3-phosphatidyltransferase: MAE_48150.
